A KEGG organism pathway
Organism: Pseudomonas mosselii (Prokaryotes > Bacteria > other Gammaproteobacteria > Pseudomonas)
Genes are placed on KEGG's reference pathway by orthology. The organism may not use every step.
Only part of this genome's gene assignments is listed here.

[Reaction sequence 1 (genes listed for only part of it)]
(1) L-Histidine => Urocanate. L-Histidine <=> Urocanate + Ammonia (R01168, EC 4.3.1.3). Catalysed by histidine ammonia-lyase: hutH (CLJ08_10735).
(2) Urocanate => 4-Imidazolone-5-propanoate. 4-Imidazolone-5-propanoate <=> Urocanate + H2O (R02914, EC 4.2.1.49). Catalysed by urocanate hydratase: hutU (CLJ08_10740).
(3) 4-Imidazolone-5-propanoate => N-Formimino-L-glutamate. Reaction R02288.
(4) N-Formimino-L-glutamate => N-Formyl-L-glutamate. N-Formimino-L-glutamate + H2O <=> N-Formyl-L-glutamate + Ammonia (R02286, EC 3.5.3.13). Catalysed by formimidoylglutamate deiminase: CLJ08_10755.
(5) N-Formyl-L-glutamate => L-Glutamate. N-Formyl-L-glutamate + H2O <=> Formate + L-Glutamate (R00525, EC 3.5.1.68). Catalysed by N-formylglutamate deformylase: hutG (CLJ08_10720).

[Further reactions]
  Phosphoribosyl-AMP => 5-(5-Phospho-D-ribosylaminoformimino)-1-(5-phosphoribosyl)-imidazole-4-carboxamide. Phosphoribosyl-AMP + H2O <=> 5-(5-Phospho-D-ribosylaminoformimino)-1-(5-phosphoribosyl)-imidazole-4-carboxamide (R04037, EC 3.5.4.19). Catalysed by phosphoribosyl-AMP cyclohydrolase: CLJ08_10635.
  5-(5-Phospho-D-ribosylaminoformimino)-1-(5-phosphoribosyl)-imidazole-4-carboxamide <=> N-(5'-Phospho-D-1'-ribulosylformimino)-5-amino-1-(5''-phospho-D-ribosyl)-4-imidazolecarboxamide (R04640, EC 5.3.1.16). Catalysed by phosphoribosylformimino-5-aminoimidazole carboxamide ribotide isomerase: hisA (CLJ08_11135).
  L-Histidinol => L-Histidinal. L-Histidinol + NAD+ <=> L-Histidinal + NADH + H+ (R03012, EC 1.1.1.23). Catalysed by histidinol dehydrogenase: hisD (CLJ08_07845).
  L-Histidinal => L-Histidine. L-Histidinal + H2O + NAD+ <=> L-Histidine + NADH + H+ (R01163, EC 1.1.1.23). Catalysed by histidinol dehydrogenase: hisD.
  N-Methylhistamine => Methylimidazole acetaldehyde. N-Methylhistamine + H2O + Oxygen <=> Methylimidazole acetaldehyde + Ammonia + Hydrogen peroxide (R04674, EC 1.4.3.4). Catalysed by monoamine oxidase: CLJ08_25545.

This pathway is Histidine metabolism - Pseudomonas mosselii.
KEGG pathway pmol00340
Class: Metabolism > Amino acid metabolism

[Modules complete in this genome]
  Histidine biosynthesis, PRPP => histidine (M00026)
  Histidine degradation, histidine => N-formiminoglutamate => glutamate (M00045)
